Thiamine metabolism - Mycolicibacterium monacense
KEGG pathway mmon00730
Organism: Mycolicibacterium monacense (Prokaryotes > Bacteria > Actinomycetota > Mycolicibacterium)
The steps and any description are KEGG's general ones. This genome's genes are matched to them by orthology.
Class: Metabolism > Metabolism of cofactors and vitamins

Thiamine biosynthesis, prokaryotes, AIR (+ DXP/glycine) => TMP/TPP (module M00895, partly present)
(1) Sulfur-carrier protein => Adenylyl-[sulfur-carrier protein]. Reaction R07459. No gene is listed for this step.
(2) Adenylyl-[sulfur-carrier protein] => Thiocarboxy-[sulfur-carrier protein]. Reaction R07461. No gene is listed for this step.
(3) New starting compound: Glycine => Iminoglycine. Glycine + Oxygen <=> Iminoglycine + Hydrogen peroxide (R07463, EC 1.4.3.19). Catalysed by glycine oxidase: thiO (EWR22_02890).
(4) 1-Deoxy-D-xylulose 5-phosphate + Iminoglycine + Thiocarboxy-[sulfur-carrier protein] => 2-[(2R,5Z)-2-Carboxy-4-methylthiazol-5(2H)-ylidene]ethyl phosphate. 1-Deoxy-D-xylulose 5-phosphate + Iminoglycine + Thiocarboxy-[sulfur-carrier protein] <=> 2-[(2R,5Z)-2-Carboxy-4-methylthiazol-5(2H)-ylidene]ethyl phosphate + Sulfur-carrier protein + 2 H2O (R10247, EC 2.8.1.10). Catalysed by thiazole synthase: EWR22_02900.
(5) 2-[(2R,5Z)-2-Carboxy-4-methylthiazol-5(2H)-ylidene]ethyl phosphate => 2-(2-Carboxy-4-methylthiazol-5-yl)ethyl phosphate. Reaction R09977. No gene is listed for this step.
(6) New starting compound: Aminoimidazole ribotide => 4-Amino-2-methyl-5-(phosphooxymethyl)pyrimidine. Reaction R03472. No gene is listed for this step.
(7) 4-Amino-2-methyl-5-(phosphooxymethyl)pyrimidine => 4-Amino-5-hydroxymethyl-2-methylpyrimidine diphosphate. ATP + 4-Amino-2-methyl-5-(phosphooxymethyl)pyrimidine <=> ADP + 4-Amino-5-hydroxymethyl-2-methylpyrimidine diphosphate (R04509, EC 2.7.4.7). Catalysed by hydroxymethylpyrimidine/phosphomethylpyrimidine kinase: thiD (EWR22_02985).
(8) 4-Amino-5-hydroxymethyl-2-methylpyrimidine diphosphate + 2-(2-Carboxy-4-methylthiazol-5-yl)ethyl phosphate => Thiamin monophosphate. 4-Amino-5-hydroxymethyl-2-methylpyrimidine diphosphate + 2-(2-Carboxy-4-methylthiazol-5-yl)ethyl phosphate <=> Thiamin monophosphate + Diphosphate + CO2 (R10712, EC 2.5.1.3). Catalysed by thiamine-phosphate pyrophosphorylase: EWR22_02885.
(9) Thiamin monophosphate => Thiamin diphosphate. ATP + Thiamin monophosphate <=> ADP + Thiamin diphosphate (R00617, EC 2.7.4.16). Catalysed by thiamine-monophosphate kinase: EWR22_09810.

Thiamine salvage pathway, HMP/HET => TMP (module M00899, partly present)
(1) 5-(2-Hydroxyethyl)-4-methylthiazole => 4-Methyl-5-(2-phosphooxyethyl)thiazole. Reaction R04448. No gene is listed for this step.
(2) New starting compound: 4-Amino-5-hydroxymethyl-2-methylpyrimidine => 4-Amino-2-methyl-5-(phosphooxymethyl)pyrimidine. ATP + 4-Amino-5-hydroxymethyl-2-methylpyrimidine <=> ADP + 4-Amino-2-methyl-5-(phosphooxymethyl)pyrimidine (R03471, EC 2.7.1.49). Catalysed by hydroxymethylpyrimidine/phosphomethylpyrimidine kinase: thiD.
(3) 4-Amino-2-methyl-5-(phosphooxymethyl)pyrimidine => 4-Amino-5-hydroxymethyl-2-methylpyrimidine diphosphate. Reaction R04509 (thiD), as in step 7 of module M00895.
(4) 4-Amino-5-hydroxymethyl-2-methylpyrimidine diphosphate + 4-Methyl-5-(2-phosphooxyethyl)thiazole => Thiamin monophosphate. 4-Amino-5-hydroxymethyl-2-methylpyrimidine diphosphate + 4-Methyl-5-(2-phosphooxyethyl)thiazole <=> Diphosphate + Thiamin monophosphate (R03223, EC 2.5.1.3). Catalysed by thiamine-phosphate pyrophosphorylase: EWR22_02885.

Further reactions
* Thiamin monophosphate => Thiamine. Thiamin monophosphate + H2O <=> Thiamine + Orthophosphate (R02135, EC 3.1.3.100). Catalysed by ribosome biogenesis GTPase / thiamine phosphate phosphatase: rsgA (EWR22_07225).
* Thiamin diphosphate => Thiamin monophosphate. Thiamin diphosphate + H2O <=> Thiamin monophosphate + Orthophosphate (R00615, EC 3.6.1.-). Catalysed by ribosome biogenesis GTPase / thiamine phosphate phosphatase: rsgA.
* Thiamin diphosphate => Thiamin triphosphate. Thiamin diphosphate + ADP <=> Thiamin triphosphate + AMP (R11319, EC 2.7.4.3). Catalysed by adenylate kinase: EWR22_05615.
* Thiamine => 4-Amino-5-hydroxymethyl-2-methylpyrimidine + 5-(2-Hydroxyethyl)-4-methylthiazole. Thiamine + H2O <=> 4-Amino-5-hydroxymethyl-2-methylpyrimidine + 5-(2-Hydroxyethyl)-4-methylthiazole + H+ (R02133, EC 3.5.99.2). Catalysed by thiaminase (transcriptional activator TenA): tenA (EWR22_01880).
* 4-Amino-5-aminomethyl-2-methylpyrimidine => 4-Amino-5-hydroxymethyl-2-methylpyrimidine. 4-Amino-5-aminomethyl-2-methylpyrimidine + H2O <=> 4-Amino-5-hydroxymethyl-2-methylpyrimidine + Ammonia (R09993, EC 3.5.99.2). Catalysed by thiaminase (transcriptional activator TenA): tenA.
* D-Glyceraldehyde 3-phosphate + Pyruvate => 1-Deoxy-D-xylulose 5-phosphate. Pyruvate + D-Glyceraldehyde 3-phosphate <=> 1-Deoxy-D-xylulose 5-phosphate + CO2 (R05636, EC 2.2.1.7). Catalysed by 1-deoxy-D-xylulose-5-phosphate synthase: dxs (EWR22_11230).
* [Enzyme]-cysteine + L-Cysteine => [Enzyme]-S-sulfanylcysteine. [Enzyme]-cysteine + L-Cysteine <=> [Enzyme]-S-sulfanylcysteine + L-Alanine (R07460, EC 2.8.1.7). Catalysed by cysteine desulfurase: EWR22_09515.
